# Rsa1.0_00291.1_g00009.1 targets

Organism: Raphanus sativus
Source: PlantRegMap
Method: promoter motif matches that lie in conserved elements or pass the FunTFBS conservation filter

Targets with a functional binding site (FunTFBS) (105):
Rsa1.0_00001.1_g00010.1, Rsa1.0_00001.1_g00011.1, Rsa1.0_00001.1_g00041.1, Rsa1.0_00010.1_g00006.1, Rsa1.0_00014.1_g00003.1, Rsa1.0_00016.1_g00007.1, Rsa1.0_00030.1_g00032.1, Rsa1.0_00033.1_g00059.1, Rsa1.0_00046.1_g00021.1, Rsa1.0_00048.1_g00013.1, Rsa1.0_00057.1_g00024.1, Rsa1.0_00062.1_g00025.1, Rsa1.0_00066.1_g00022.1, Rsa1.0_00075.1_g00014.1, Rsa1.0_00092.1_g00010.1, Rsa1.0_00096.1_g00008.1, Rsa1.0_00096.1_g00009.1, Rsa1.0_00112.1_g00019.1, Rsa1.0_00160.1_g00012.1, Rsa1.0_00178.1_g00009.1, Rsa1.0_00194.1_g00019.1, Rsa1.0_00247.1_g00002.1, Rsa1.0_00248.1_g00005.1, Rsa1.0_00249.1_g00010.1, Rsa1.0_00249.1_g00013.1,
Rsa1.0_00249.1_g00014.1, Rsa1.0_00277.1_g00026.1, Rsa1.0_00280.1_g00006.1, Rsa1.0_00285.1_g00005.1, Rsa1.0_00299.1_g00009.1, Rsa1.0_00339.1_g00010.1, Rsa1.0_00339.1_g00026.1, Rsa1.0_00359.1_g00016.1, Rsa1.0_00372.1_g00001.1, Rsa1.0_00375.1_g00006.1, Rsa1.0_00402.1_g00017.1, Rsa1.0_00425.1_g00004.1, Rsa1.0_00460.1_g00013.1, Rsa1.0_00472.1_g00002.1, Rsa1.0_00481.1_g00013.1, Rsa1.0_00544.1_g00001.1, Rsa1.0_00567.1_g00009.1, Rsa1.0_00578.1_g00006.1, Rsa1.0_00596.1_g00001.1, Rsa1.0_00601.1_g00012.1, Rsa1.0_00601.1_g00013.1, Rsa1.0_00707.1_g00006.1, Rsa1.0_00752.1_g00016.1, Rsa1.0_00805.1_g00004.1, Rsa1.0_00807.1_g00002.1,
Rsa1.0_00825.1_g00002.1, Rsa1.0_00833.1_g00001.1, Rsa1.0_00853.1_g00007.1, Rsa1.0_00867.1_g00007.1, Rsa1.0_00890.1_g00020.1, Rsa1.0_00907.1_g00006.1, Rsa1.0_00939.1_g00017.1, Rsa1.0_00945.1_g00002.1, Rsa1.0_01098.1_g00003.1, Rsa1.0_01239.1_g00001.1, Rsa1.0_01258.1_g00006.1, Rsa1.0_01293.1_g00004.1, Rsa1.0_01302.1_g00008.1, Rsa1.0_01341.1_g00006.1, Rsa1.0_01359.1_g00007.1, Rsa1.0_01400.1_g00008.1, Rsa1.0_01403.1_g00001.1, Rsa1.0_01419.1_g00005.1, Rsa1.0_01430.1_g00008.1, Rsa1.0_01433.1_g00003.1, Rsa1.0_01455.1_g00008.1, Rsa1.0_01482.1_g00002.1, Rsa1.0_01484.1_g00005.1, Rsa1.0_01484.1_g00006.1, Rsa1.0_01524.1_g00004.1,
Rsa1.0_01577.1_g00002.1, Rsa1.0_01603.1_g00003.1, Rsa1.0_01649.1_g00008.1, Rsa1.0_01747.1_g00009.1, Rsa1.0_01827.1_g00006.1, Rsa1.0_01844.1_g00009.1, Rsa1.0_01848.1_g00004.1, Rsa1.0_02051.1_g00002.1, Rsa1.0_02200.1_g00003.1, Rsa1.0_02226.1_g00003.1, Rsa1.0_02442.1_g00004.1, Rsa1.0_02449.1_g00006.1, Rsa1.0_02450.1_g00004.1, Rsa1.0_02487.1_g00004.1, Rsa1.0_02589.1_g00012.1, Rsa1.0_02937.1_g00003.1, Rsa1.0_03065.1_g00002.1, Rsa1.0_03235.1_g00007.1, Rsa1.0_03297.1_g00004.1, Rsa1.0_03303.1_g00004.1, Rsa1.0_03665.1_g00002.1, Rsa1.0_03683.1_g00003.1, Rsa1.0_03698.1_g00001.1, Rsa1.0_03832.1_g00001.1, Rsa1.0_04131.1_g00003.1,
Rsa1.0_04260.1_g00001.1, Rsa1.0_06258.1_g00001.1, Rsa1.0_06258.1_g00002.1, Rsa1.0_06454.1_g00001.1, Rsa1.0_06892.1_g00003.1

Targets with a motif in a conserved element (724):
Rsa1.0_00001.1_g00029.1, Rsa1.0_00001.1_g00072.1, Rsa1.0_00002.1_g00003.1, Rsa1.0_00003.1_g00007.1, Rsa1.0_00003.1_g00028.1, Rsa1.0_00004.1_g00024.1, Rsa1.0_00005.1_g00007.1, Rsa1.0_00005.1_g00052.1, Rsa1.0_00006.1_g00048.1, Rsa1.0_00007.1_g00016.1, Rsa1.0_00007.1_g00025.1, Rsa1.0_00008.1_g00014.1, Rsa1.0_00008.1_g00027.1, Rsa1.0_00010.1_g00013.1, Rsa1.0_00011.1_g00005.1, Rsa1.0_00011.1_g00020.1, Rsa1.0_00012.1_g00010.1, Rsa1.0_00012.1_g00014.1, Rsa1.0_00013.1_g00025.1, Rsa1.0_00013.1_g00026.1, Rsa1.0_00013.1_g00031.1, Rsa1.0_00014.1_g00015.1, Rsa1.0_00015.1_g00049.1, Rsa1.0_00016.1_g00001.1, Rsa1.0_00016.1_g00050.1,
Rsa1.0_00016.1_g00051.1, Rsa1.0_00016.1_g00073.1, Rsa1.0_00016.1_g00078.1, Rsa1.0_00016.1_g00125.1, Rsa1.0_00016.1_g00126.1, Rsa1.0_00017.1_g00050.1, Rsa1.0_00017.1_g00051.1, Rsa1.0_00017.1_g00126.1, Rsa1.0_00017.1_g00151.1, Rsa1.0_00017.1_g00161.1, Rsa1.0_00018.1_g00062.1, Rsa1.0_00019.1_g00007.1, Rsa1.0_00019.1_g00025.1, Rsa1.0_00022.1_g00044.1, Rsa1.0_00023.1_g00014.1, Rsa1.0_00024.1_g00028.1, Rsa1.0_00025.1_g00016.1, Rsa1.0_00025.1_g00048.1, Rsa1.0_00027.1_g00002.1, Rsa1.0_00028.1_g00020.1, Rsa1.0_00030.1_g00022.1, Rsa1.0_00031.1_g00017.1, Rsa1.0_00032.1_g00017.1, Rsa1.0_00033.1_g00022.1, Rsa1.0_00033.1_g00046.1,
Rsa1.0_00034.1_g00025.1, Rsa1.0_00034.1_g00038.1, Rsa1.0_00038.1_g00022.1, Rsa1.0_00040.1_g00052.1, Rsa1.0_00040.1_g00069.1, Rsa1.0_00041.1_g00008.1, Rsa1.0_00041.1_g00013.1, Rsa1.0_00041.1_g00037.1, Rsa1.0_00042.1_g00025.1, Rsa1.0_00042.1_g00026.1, Rsa1.0_00044.1_g00047.1, Rsa1.0_00047.1_g00004.1, Rsa1.0_00047.1_g00032.1, Rsa1.0_00047.1_g00033.1, Rsa1.0_00050.1_g00021.1, Rsa1.0_00052.1_g00003.1, Rsa1.0_00053.1_g00016.1, Rsa1.0_00055.1_g00018.1, Rsa1.0_00055.1_g00037.1, Rsa1.0_00056.1_g00046.1, Rsa1.0_00056.1_g00062.1, Rsa1.0_00064.1_g00013.1, Rsa1.0_00064.1_g00030.1, Rsa1.0_00065.1_g00028.1, Rsa1.0_00065.1_g00029.1,
Rsa1.0_00065.1_g00062.1, Rsa1.0_00065.1_g00071.1, Rsa1.0_00067.1_g00004.1, Rsa1.0_00067.1_g00013.1, Rsa1.0_00067.1_g00048.1, Rsa1.0_00068.1_g00009.1, Rsa1.0_00070.1_g00008.1, Rsa1.0_00073.1_g00013.1, Rsa1.0_00073.1_g00023.1, Rsa1.0_00075.1_g00009.1, Rsa1.0_00079.1_g00004.1, Rsa1.0_00079.1_g00007.1, Rsa1.0_00079.1_g00020.1, Rsa1.0_00080.1_g00020.1, Rsa1.0_00081.1_g00026.1, Rsa1.0_00082.1_g00028.1, Rsa1.0_00083.1_g00014.1, Rsa1.0_00087.1_g00004.1, Rsa1.0_00087.1_g00063.1, Rsa1.0_00088.1_g00025.1, Rsa1.0_00088.1_g00026.1, Rsa1.0_00093.1_g00008.1, Rsa1.0_00097.1_g00022.1, Rsa1.0_00098.1_g00002.1, Rsa1.0_00098.1_g00031.1,
Rsa1.0_00099.1_g00014.1, Rsa1.0_00100.1_g00021.1, Rsa1.0_00100.1_g00031.1, Rsa1.0_00107.1_g00067.1, Rsa1.0_00108.1_g00001.1, Rsa1.0_00108.1_g00052.1, Rsa1.0_00110.1_g00018.1, Rsa1.0_00111.1_g00010.1, Rsa1.0_00112.1_g00011.1, Rsa1.0_00114.1_g00017.1, Rsa1.0_00116.1_g00001.1, Rsa1.0_00116.1_g00020.1, Rsa1.0_00116.1_g00043.1, Rsa1.0_00118.1_g00022.1, Rsa1.0_00119.1_g00023.1, Rsa1.0_00119.1_g00061.1, Rsa1.0_00120.1_g00015.1, Rsa1.0_00121.1_g00032.1, Rsa1.0_00121.1_g00037.1, Rsa1.0_00123.1_g00008.1, Rsa1.0_00123.1_g00009.1, Rsa1.0_00124.1_g00030.1, Rsa1.0_00124.1_g00036.1, Rsa1.0_00130.1_g00023.1, Rsa1.0_00131.1_g00017.1,
Rsa1.0_00151.1_g00021.1, Rsa1.0_00153.1_g00007.1, Rsa1.0_00153.1_g00032.1, Rsa1.0_00153.1_g00033.1, Rsa1.0_00157.1_g00033.1, Rsa1.0_00161.1_g00008.1, Rsa1.0_00161.1_g00009.1, Rsa1.0_00161.1_g00034.1, Rsa1.0_00161.1_g00037.1, Rsa1.0_00162.1_g00002.1, Rsa1.0_00163.1_g00020.1, Rsa1.0_00165.1_g00014.1, Rsa1.0_00166.1_g00002.1, Rsa1.0_00168.1_g00001.1, Rsa1.0_00170.1_g00008.1, Rsa1.0_00176.1_g00002.1, Rsa1.0_00178.1_g00002.1, Rsa1.0_00178.1_g00003.1, Rsa1.0_00181.1_g00024.1, Rsa1.0_00182.1_g00018.1, Rsa1.0_00187.1_g00005.1, Rsa1.0_00190.1_g00016.1, Rsa1.0_00191.1_g00029.1, Rsa1.0_00192.1_g00032.1, Rsa1.0_00193.1_g00012.1,
Rsa1.0_00197.1_g00014.1, Rsa1.0_00198.1_g00003.1, Rsa1.0_00200.1_g00014.1, Rsa1.0_00200.1_g00025.1, Rsa1.0_00201.1_g00041.1, Rsa1.0_00202.1_g00001.1, Rsa1.0_00202.1_g00020.1, Rsa1.0_00203.1_g00004.1, Rsa1.0_00203.1_g00013.1, Rsa1.0_00205.1_g00030.1, Rsa1.0_00205.1_g00044.1, Rsa1.0_00206.1_g00013.1, Rsa1.0_00207.1_g00025.1, Rsa1.0_00211.1_g00023.1, Rsa1.0_00213.1_g00013.1, Rsa1.0_00215.1_g00013.1, Rsa1.0_00218.1_g00040.1, Rsa1.0_00220.1_g00013.1, Rsa1.0_00222.1_g00026.1, Rsa1.0_00222.1_g00033.1, Rsa1.0_00224.1_g00007.1, Rsa1.0_00234.1_g00001.1, Rsa1.0_00237.1_g00009.1, Rsa1.0_00237.1_g00012.1, Rsa1.0_00238.1_g00014.1,
Rsa1.0_00239.1_g00013.1, Rsa1.0_00241.1_g00005.1, Rsa1.0_00243.1_g00021.1, Rsa1.0_00244.1_g00002.1, Rsa1.0_00244.1_g00004.1, Rsa1.0_00245.1_g00001.1, Rsa1.0_00245.1_g00007.1, Rsa1.0_00245.1_g00009.1, Rsa1.0_00246.1_g00007.1, Rsa1.0_00247.1_g00001.1, Rsa1.0_00248.1_g00002.1, Rsa1.0_00249.1_g00006.1, Rsa1.0_00250.1_g00017.1, Rsa1.0_00253.1_g00005.1, Rsa1.0_00255.1_g00002.1, Rsa1.0_00257.1_g00007.1, Rsa1.0_00261.1_g00003.1, Rsa1.0_00263.1_g00004.1, Rsa1.0_00264.1_g00004.1, Rsa1.0_00264.1_g00007.1, Rsa1.0_00265.1_g00003.1, Rsa1.0_00270.1_g00017.1, Rsa1.0_00271.1_g00002.1, Rsa1.0_00271.1_g00003.1, Rsa1.0_00271.1_g00011.1,
Rsa1.0_00272.1_g00017.1, Rsa1.0_00273.1_g00002.1, Rsa1.0_00276.1_g00011.1, Rsa1.0_00277.1_g00011.1, Rsa1.0_00277.1_g00014.1, Rsa1.0_00284.1_g00004.1, Rsa1.0_00284.1_g00005.1, Rsa1.0_00284.1_g00020.1, Rsa1.0_00286.1_g00015.1, Rsa1.0_00288.1_g00006.1, Rsa1.0_00302.1_g00003.1, Rsa1.0_00302.1_g00011.1, Rsa1.0_00305.1_g00016.1, Rsa1.0_00305.1_g00018.1, Rsa1.0_00308.1_g00001.1, Rsa1.0_00309.1_g00007.1, Rsa1.0_00327.1_g00013.1, Rsa1.0_00327.1_g00019.1, Rsa1.0_00336.1_g00003.1, Rsa1.0_00336.1_g00036.1, Rsa1.0_00341.1_g00053.1, Rsa1.0_00342.1_g00002.1, Rsa1.0_00347.1_g00008.1, Rsa1.0_00347.1_g00011.1, Rsa1.0_00347.1_g00018.1,
Rsa1.0_00348.1_g00004.1, Rsa1.0_00351.1_g00002.1, Rsa1.0_00358.1_g00003.1, Rsa1.0_00358.1_g00009.1, Rsa1.0_00358.1_g00018.1, Rsa1.0_00362.1_g00001.1, Rsa1.0_00362.1_g00013.1, Rsa1.0_00362.1_g00025.1, Rsa1.0_00362.1_g00026.1, Rsa1.0_00362.1_g00029.1, Rsa1.0_00369.1_g00018.1, Rsa1.0_00370.1_g00002.1, Rsa1.0_00374.1_g00017.1, Rsa1.0_00374.1_g00024.1, Rsa1.0_00377.1_g00010.1, Rsa1.0_00380.1_g00016.1, Rsa1.0_00382.1_g00015.1, Rsa1.0_00387.1_g00033.1, Rsa1.0_00389.1_g00010.1, Rsa1.0_00394.1_g00012.1, Rsa1.0_00403.1_g00011.1, Rsa1.0_00404.1_g00007.1, Rsa1.0_00405.1_g00006.1, Rsa1.0_00405.1_g00016.1, Rsa1.0_00412.1_g00002.1,
Rsa1.0_00412.1_g00003.1, Rsa1.0_00417.1_g00012.1, Rsa1.0_00417.1_g00017.1, Rsa1.0_00417.1_g00034.1, Rsa1.0_00417.1_g00035.1, Rsa1.0_00427.1_g00011.1, Rsa1.0_00433.1_g00008.1, Rsa1.0_00437.1_g00015.1, Rsa1.0_00448.1_g00008.1, Rsa1.0_00449.1_g00007.1, Rsa1.0_00451.1_g00008.1, Rsa1.0_00467.1_g00004.1, Rsa1.0_00471.1_g00003.1, Rsa1.0_00479.1_g00005.1, Rsa1.0_00482.1_g00015.1, Rsa1.0_00485.1_g00001.1, Rsa1.0_00489.1_g00007.1, Rsa1.0_00494.1_g00016.1, Rsa1.0_00497.1_g00012.1, Rsa1.0_00497.1_g00014.1, Rsa1.0_00502.1_g00017.1, Rsa1.0_00505.1_g00002.1, Rsa1.0_00517.1_g00017.1, Rsa1.0_00527.1_g00001.1, Rsa1.0_00531.1_g00003.1,
Rsa1.0_00533.1_g00018.1, Rsa1.0_00541.1_g00018.1, Rsa1.0_00545.1_g00012.1, Rsa1.0_00549.1_g00009.1, Rsa1.0_00553.1_g00010.1, Rsa1.0_00556.1_g00014.1, Rsa1.0_00556.1_g00042.1, Rsa1.0_00562.1_g00004.1, Rsa1.0_00566.1_g00010.1, Rsa1.0_00572.1_g00011.1, Rsa1.0_00575.1_g00005.1, Rsa1.0_00576.1_g00007.1, Rsa1.0_00577.1_g00020.1, Rsa1.0_00577.1_g00026.1, Rsa1.0_00589.1_g00015.1, Rsa1.0_00594.1_g00004.1, Rsa1.0_00600.1_g00013.1, Rsa1.0_00601.1_g00005.1, Rsa1.0_00612.1_g00012.1, Rsa1.0_00625.1_g00011.1, Rsa1.0_00627.1_g00009.1, Rsa1.0_00630.1_g00004.1, Rsa1.0_00630.1_g00023.1, Rsa1.0_00632.1_g00018.1, Rsa1.0_00642.1_g00021.1,
Rsa1.0_00642.1_g00025.1, Rsa1.0_00653.1_g00002.1, Rsa1.0_00655.1_g00015.1, Rsa1.0_00665.1_g00007.1, Rsa1.0_00666.1_g00008.1, Rsa1.0_00670.1_g00001.1, Rsa1.0_00670.1_g00003.1, Rsa1.0_00670.1_g00004.1, Rsa1.0_00673.1_g00011.1, Rsa1.0_00683.1_g00016.1, Rsa1.0_00689.1_g00001.1, Rsa1.0_00701.1_g00008.1, Rsa1.0_00705.1_g00002.1, Rsa1.0_00706.1_g00017.1, Rsa1.0_00706.1_g00035.1, Rsa1.0_00707.1_g00001.1, Rsa1.0_00707.1_g00007.1, Rsa1.0_00708.1_g00007.1, Rsa1.0_00710.1_g00002.1, Rsa1.0_00710.1_g00003.1, Rsa1.0_00712.1_g00006.1, Rsa1.0_00714.1_g00002.1, Rsa1.0_00720.1_g00003.1, Rsa1.0_00722.1_g00005.1, Rsa1.0_00722.1_g00006.1,
Rsa1.0_00727.1_g00008.1, Rsa1.0_00727.1_g00012.1, Rsa1.0_00734.1_g00004.1, Rsa1.0_00741.1_g00002.1, Rsa1.0_00741.1_g00012.1, Rsa1.0_00741.1_g00013.1, Rsa1.0_00741.1_g00016.1, Rsa1.0_00748.1_g00006.1, Rsa1.0_00762.1_g00006.1, Rsa1.0_00765.1_g00006.1, Rsa1.0_00767.1_g00004.1, Rsa1.0_00767.1_g00008.1, Rsa1.0_00782.1_g00009.1, Rsa1.0_00782.1_g00014.1, Rsa1.0_00791.1_g00010.1, Rsa1.0_00795.1_g00010.1, Rsa1.0_00803.1_g00005.1, Rsa1.0_00804.1_g00020.1, Rsa1.0_00817.1_g00007.1, Rsa1.0_00818.1_g00006.1, Rsa1.0_00821.1_g00013.1, Rsa1.0_00826.1_g00004.1, Rsa1.0_00826.1_g00005.1, Rsa1.0_00831.1_g00013.1, Rsa1.0_00833.1_g00005.1,
Rsa1.0_00834.1_g00007.1, Rsa1.0_00835.1_g00012.1, Rsa1.0_00835.1_g00018.1, Rsa1.0_00845.1_g00006.1, Rsa1.0_00863.1_g00005.1, Rsa1.0_00875.1_g00010.1, Rsa1.0_00876.1_g00004.1, Rsa1.0_00877.1_g00008.1, Rsa1.0_00878.1_g00004.1, Rsa1.0_00879.1_g00003.1, Rsa1.0_00886.1_g00009.1, Rsa1.0_00889.1_g00005.1, Rsa1.0_00894.1_g00018.1, Rsa1.0_00896.1_g00013.1, Rsa1.0_00897.1_g00004.1, Rsa1.0_00898.1_g00017.1, Rsa1.0_00900.1_g00004.1, Rsa1.0_00903.1_g00011.1, Rsa1.0_00904.1_g00001.1, Rsa1.0_00907.1_g00001.1, Rsa1.0_00907.1_g00007.1, Rsa1.0_00908.1_g00003.1, Rsa1.0_00909.1_g00006.1, Rsa1.0_00911.1_g00004.1, Rsa1.0_00912.1_g00005.1,
Rsa1.0_00917.1_g00007.1, Rsa1.0_00921.1_g00006.1, Rsa1.0_00931.1_g00010.1, Rsa1.0_00944.1_g00003.1, Rsa1.0_00945.1_g00005.1, Rsa1.0_00950.1_g00005.1, Rsa1.0_00954.1_g00016.1, Rsa1.0_00959.1_g00008.1, Rsa1.0_00962.1_g00001.1, Rsa1.0_00964.1_g00007.1, Rsa1.0_00966.1_g00007.1, Rsa1.0_00970.1_g00001.1, Rsa1.0_00977.1_g00002.1, Rsa1.0_00977.1_g00003.1, Rsa1.0_00992.1_g00010.1, Rsa1.0_01002.1_g00004.1, Rsa1.0_01012.1_g00002.1, Rsa1.0_01023.1_g00001.1, Rsa1.0_01028.1_g00001.1, Rsa1.0_01029.1_g00026.1, Rsa1.0_01034.1_g00003.1, Rsa1.0_01041.1_g00002.1, Rsa1.0_01042.1_g00007.1, Rsa1.0_01043.1_g00013.1, Rsa1.0_01048.1_g00001.1,
Rsa1.0_01050.1_g00004.1, Rsa1.0_01061.1_g00014.1, Rsa1.0_01066.1_g00005.1, Rsa1.0_01070.1_g00007.1, Rsa1.0_01073.1_g00006.1, Rsa1.0_01078.1_g00006.1, Rsa1.0_01088.1_g00001.1, Rsa1.0_01110.1_g00007.1, Rsa1.0_01113.1_g00005.1, Rsa1.0_01113.1_g00006.1, Rsa1.0_01124.1_g00009.1, Rsa1.0_01129.1_g00003.1, Rsa1.0_01129.1_g00005.1, Rsa1.0_01132.1_g00002.1, Rsa1.0_01148.1_g00006.1, Rsa1.0_01157.1_g00009.1, Rsa1.0_01166.1_g00007.1, Rsa1.0_01166.1_g00010.1, Rsa1.0_01172.1_g00008.1, Rsa1.0_01175.1_g00007.1, Rsa1.0_01185.1_g00020.1, Rsa1.0_01207.1_g00009.1, Rsa1.0_01220.1_g00005.1, Rsa1.0_01220.1_g00013.1, Rsa1.0_01223.1_g00001.1,
Rsa1.0_01223.1_g00002.1, Rsa1.0_01230.1_g00011.1, Rsa1.0_01237.1_g00007.1, Rsa1.0_01242.1_g00001.1, Rsa1.0_01242.1_g00002.1, Rsa1.0_01243.1_g00011.1, Rsa1.0_01243.1_g00012.1, Rsa1.0_01245.1_g00004.1, Rsa1.0_01246.1_g00003.1, Rsa1.0_01247.1_g00004.1, Rsa1.0_01254.1_g00002.1, Rsa1.0_01254.1_g00007.1, Rsa1.0_01258.1_g00005.1, Rsa1.0_01267.1_g00007.1, Rsa1.0_01273.1_g00007.1, Rsa1.0_01285.1_g00015.1, Rsa1.0_01296.1_g00007.1, Rsa1.0_01300.1_g00009.1, Rsa1.0_01303.1_g00009.1, Rsa1.0_01339.1_g00001.1, Rsa1.0_01339.1_g00003.1, Rsa1.0_01350.1_g00001.1, Rsa1.0_01355.1_g00004.1, Rsa1.0_01355.1_g00010.1, Rsa1.0_01359.1_g00001.1,
Rsa1.0_01363.1_g00007.1, Rsa1.0_01402.1_g00001.1, Rsa1.0_01405.1_g00011.1, Rsa1.0_01410.1_g00002.1, Rsa1.0_01412.1_g00010.1, Rsa1.0_01414.1_g00007.1, Rsa1.0_01417.1_g00005.1, Rsa1.0_01431.1_g00006.1, Rsa1.0_01436.1_g00001.1, Rsa1.0_01441.1_g00003.1, Rsa1.0_01458.1_g00012.1, Rsa1.0_01469.1_g00003.1, Rsa1.0_01469.1_g00004.1, Rsa1.0_01470.1_g00002.1, Rsa1.0_01473.1_g00009.1, Rsa1.0_01487.1_g00007.1, Rsa1.0_01489.1_g00004.1, Rsa1.0_01507.1_g00008.1, Rsa1.0_01508.1_g00002.1, Rsa1.0_01513.1_g00001.1, Rsa1.0_01513.1_g00010.1, Rsa1.0_01519.1_g00011.1, Rsa1.0_01531.1_g00002.1, Rsa1.0_01536.1_g00007.1, Rsa1.0_01549.1_g00007.1,
Rsa1.0_01572.1_g00001.1, Rsa1.0_01576.1_g00004.1, Rsa1.0_01577.1_g00005.1, Rsa1.0_01609.1_g00009.1, Rsa1.0_01616.1_g00005.1, Rsa1.0_01647.1_g00004.1, Rsa1.0_01648.1_g00006.1, Rsa1.0_01670.1_g00004.1, Rsa1.0_01679.1_g00003.1, Rsa1.0_01700.1_g00005.1, Rsa1.0_01717.1_g00007.1, Rsa1.0_01737.1_g00005.1, Rsa1.0_01749.1_g00011.1, Rsa1.0_01757.1_g00005.1, Rsa1.0_01768.1_g00011.1, Rsa1.0_01774.1_g00001.1, Rsa1.0_01806.1_g00007.1, Rsa1.0_01814.1_g00002.1, Rsa1.0_01818.1_g00004.1, Rsa1.0_01829.1_g00003.1, Rsa1.0_01835.1_g00004.1, Rsa1.0_01845.1_g00001.1, Rsa1.0_01846.1_g00003.1, Rsa1.0_01850.1_g00001.1, Rsa1.0_01856.1_g00002.1,
Rsa1.0_01877.1_g00004.1, Rsa1.0_01881.1_g00004.1, Rsa1.0_01883.1_g00006.1, Rsa1.0_01887.1_g00004.1, Rsa1.0_01909.1_g00004.1, Rsa1.0_01913.1_g00002.1, Rsa1.0_01961.1_g00002.1, Rsa1.0_01969.1_g00003.1, Rsa1.0_01981.1_g00001.1, Rsa1.0_01981.1_g00006.1, Rsa1.0_02021.1_g00002.1, Rsa1.0_02021.1_g00006.1, Rsa1.0_02022.1_g00007.1, Rsa1.0_02037.1_g00001.1, Rsa1.0_02041.1_g00004.1, Rsa1.0_02099.1_g00006.1, Rsa1.0_02107.1_g00004.1, Rsa1.0_02120.1_g00003.1, Rsa1.0_02123.1_g00004.1, Rsa1.0_02126.1_g00001.1, Rsa1.0_02130.1_g00005.1, Rsa1.0_02176.1_g00003.1, Rsa1.0_02176.1_g00004.1, Rsa1.0_02177.1_g00004.1, Rsa1.0_02177.1_g00005.1,
Rsa1.0_02179.1_g00003.1, Rsa1.0_02188.1_g00004.1, Rsa1.0_02192.1_g00010.1, Rsa1.0_02210.1_g00003.1, Rsa1.0_02226.1_g00001.1, Rsa1.0_02241.1_g00002.1, Rsa1.0_02254.1_g00005.1, Rsa1.0_02267.1_g00008.1, Rsa1.0_02274.1_g00002.1, Rsa1.0_02319.1_g00008.1, Rsa1.0_02348.1_g00002.1, Rsa1.0_02350.1_g00002.1, Rsa1.0_02352.1_g00004.1, Rsa1.0_02362.1_g00004.1, Rsa1.0_02371.1_g00003.1, Rsa1.0_02371.1_g00004.1, Rsa1.0_02375.1_g00002.1, Rsa1.0_02388.1_g00006.1, Rsa1.0_02396.1_g00002.1, Rsa1.0_02398.1_g00007.1, Rsa1.0_02398.1_g00008.1, Rsa1.0_02406.1_g00004.1, Rsa1.0_02409.1_g00001.1, Rsa1.0_02421.1_g00008.1, Rsa1.0_02422.1_g00001.1,
Rsa1.0_02422.1_g00007.1, Rsa1.0_02428.1_g00001.1, Rsa1.0_02434.1_g00003.1, Rsa1.0_02463.1_g00002.1, Rsa1.0_02510.1_g00006.1, Rsa1.0_02556.1_g00002.1, Rsa1.0_02568.1_g00002.1, Rsa1.0_02588.1_g00005.1, Rsa1.0_02588.1_g00006.1, Rsa1.0_02590.1_g00004.1, Rsa1.0_02601.1_g00006.1, Rsa1.0_02608.1_g00001.1, Rsa1.0_02608.1_g00004.1, Rsa1.0_02608.1_g00006.1, Rsa1.0_02625.1_g00010.1, Rsa1.0_02635.1_g00003.1, Rsa1.0_02651.1_g00006.1, Rsa1.0_02652.1_g00003.1, Rsa1.0_02657.1_g00004.1, Rsa1.0_02676.1_g00002.1, Rsa1.0_02676.1_g00003.1, Rsa1.0_02700.1_g00002.1, Rsa1.0_02700.1_g00003.1, Rsa1.0_02710.1_g00004.1, Rsa1.0_02738.1_g00001.1,
Rsa1.0_02777.1_g00004.1, Rsa1.0_02785.1_g00001.1, Rsa1.0_02800.1_g00003.1, Rsa1.0_02810.1_g00002.1, Rsa1.0_02811.1_g00004.1, Rsa1.0_02839.1_g00002.1, Rsa1.0_02846.1_g00001.1, Rsa1.0_02876.1_g00007.1, Rsa1.0_02879.1_g00001.1, Rsa1.0_02911.1_g00010.1, Rsa1.0_02939.1_g00004.1, Rsa1.0_02945.1_g00004.1, Rsa1.0_02946.1_g00004.1, Rsa1.0_02947.1_g00002.1, Rsa1.0_02960.1_g00002.1, Rsa1.0_02969.1_g00003.1, Rsa1.0_02976.1_g00005.1, Rsa1.0_02991.1_g00006.1, Rsa1.0_03028.1_g00004.1, Rsa1.0_03038.1_g00001.1, Rsa1.0_03051.1_g00006.1, Rsa1.0_03054.1_g00005.1, Rsa1.0_03073.1_g00002.1, Rsa1.0_03133.1_g00004.1, Rsa1.0_03159.1_g00001.1,
Rsa1.0_03169.1_g00005.1, Rsa1.0_03185.1_g00005.1, Rsa1.0_03193.1_g00001.1, Rsa1.0_03206.1_g00004.1, Rsa1.0_03267.1_g00004.1, Rsa1.0_03274.1_g00005.1, Rsa1.0_03280.1_g00008.1, Rsa1.0_03288.1_g00004.1, Rsa1.0_03306.1_g00004.1, Rsa1.0_03338.1_g00003.1, Rsa1.0_03366.1_g00002.1, Rsa1.0_03382.1_g00001.1, Rsa1.0_03406.1_g00002.1, Rsa1.0_03406.1_g00005.1, Rsa1.0_03433.1_g00002.1, Rsa1.0_03437.1_g00004.1, Rsa1.0_03439.1_g00003.1, Rsa1.0_03454.1_g00008.1, Rsa1.0_03494.1_g00003.1, Rsa1.0_03509.1_g00006.1, Rsa1.0_03521.1_g00008.1, Rsa1.0_03523.1_g00001.1, Rsa1.0_03540.1_g00002.1, Rsa1.0_03561.1_g00005.1, Rsa1.0_03567.1_g00005.1,
Rsa1.0_03599.1_g00001.1, Rsa1.0_03623.1_g00005.1, Rsa1.0_03658.1_g00004.1, Rsa1.0_03727.1_g00001.1, Rsa1.0_03798.1_g00002.1, Rsa1.0_03831.1_g00001.1, Rsa1.0_03862.1_g00005.1, Rsa1.0_03865.1_g00002.1, Rsa1.0_03876.1_g00003.1, Rsa1.0_03878.1_g00005.1, Rsa1.0_03885.1_g00005.1, Rsa1.0_03940.1_g00003.1, Rsa1.0_03962.1_g00003.1, Rsa1.0_03964.1_g00004.1, Rsa1.0_03979.1_g00001.1, Rsa1.0_03991.1_g00003.1, Rsa1.0_04004.1_g00003.1, Rsa1.0_04005.1_g00004.1, Rsa1.0_04011.1_g00001.1, Rsa1.0_04011.1_g00002.1, Rsa1.0_04026.1_g00005.1, Rsa1.0_04055.1_g00003.1, Rsa1.0_04056.1_g00002.1, Rsa1.0_04126.1_g00003.1, Rsa1.0_04132.1_g00004.1,
Rsa1.0_04134.1_g00001.1, Rsa1.0_04168.1_g00003.1, Rsa1.0_04198.1_g00003.1, Rsa1.0_04224.1_g00002.1, Rsa1.0_04374.1_g00003.1, Rsa1.0_04411.1_g00006.1, Rsa1.0_04426.1_g00005.1, Rsa1.0_04436.1_g00001.1, Rsa1.0_04436.1_g00002.1, Rsa1.0_04478.1_g00004.1, Rsa1.0_04502.1_g00001.1, Rsa1.0_04552.1_g00004.1, Rsa1.0_04553.1_g00001.1, Rsa1.0_04574.1_g00001.1, Rsa1.0_04580.1_g00002.1, Rsa1.0_04588.1_g00001.1, Rsa1.0_04592.1_g00001.1, Rsa1.0_04593.1_g00004.1, Rsa1.0_04607.1_g00001.1, Rsa1.0_04625.1_g00003.1, Rsa1.0_04626.1_g00003.1, Rsa1.0_04664.1_g00002.1, Rsa1.0_04670.1_g00002.1, Rsa1.0_04683.1_g00002.1, Rsa1.0_04760.1_g00004.1,
Rsa1.0_04805.1_g00001.1, Rsa1.0_04852.1_g00002.1, Rsa1.0_04861.1_g00003.1, Rsa1.0_04974.1_g00002.1, Rsa1.0_05003.1_g00001.1, Rsa1.0_05015.1_g00001.1, Rsa1.0_05026.1_g00001.1, Rsa1.0_05030.1_g00001.1, Rsa1.0_05030.1_g00003.1, Rsa1.0_05076.1_g00006.1, Rsa1.0_05076.1_g00007.1, Rsa1.0_05133.1_g00001.1, Rsa1.0_05204.1_g00002.1, Rsa1.0_05250.1_g00003.1, Rsa1.0_05282.1_g00002.1, Rsa1.0_05282.1_g00003.1, Rsa1.0_05353.1_g00001.1, Rsa1.0_05474.1_g00003.1, Rsa1.0_05492.1_g00001.1, Rsa1.0_05494.1_g00002.1, Rsa1.0_05518.1_g00002.1, Rsa1.0_05545.1_g00001.1, Rsa1.0_05547.1_g00001.1, Rsa1.0_05572.1_g00002.1, Rsa1.0_05577.1_g00001.1,
Rsa1.0_05636.1_g00001.1, Rsa1.0_05766.1_g00001.1, Rsa1.0_05792.1_g00001.1, Rsa1.0_05842.1_g00001.1, Rsa1.0_05909.1_g00002.1, Rsa1.0_05945.1_g00002.1, Rsa1.0_05978.1_g00004.1, Rsa1.0_05984.1_g00001.1, Rsa1.0_05984.1_g00004.1, Rsa1.0_06021.1_g00003.1, Rsa1.0_06054.1_g00003.1, Rsa1.0_06171.1_g00001.1, Rsa1.0_06278.1_g00001.1, Rsa1.0_06278.1_g00003.1, Rsa1.0_06349.1_g00003.1, Rsa1.0_06491.1_g00001.1, Rsa1.0_06509.1_g00001.1, Rsa1.0_06642.1_g00002.1, Rsa1.0_06694.1_g00002.1, Rsa1.0_06762.1_g00001.1, Rsa1.0_06918.1_g00001.1, Rsa1.0_06991.1_g00001.1, Rsa1.0_11694.1_g00003.1, Rsa1.0_15820.1_g00002.1
